L-phenylalanine biosynthesis in Oryzicola mucosus

Class: Amino-acid biosynthesis. Proteins placed by automatic annotation (unreviewed entries).

Sub-pathway: phenylpyruvate from prephenate
Step 1 of 1: prephenate dehydratase (EC 4.2.1.51). Genes: ICI42_01725 (A0A8J6PEI4)
  prephenate + H(+) = 3-phenylpyruvate + CO2 + H2O [RHEA:21648]
